# Integrated stress response (ISR) signaling pathway - Myxocyprinus asiaticus (Chinese sucker)
KEGG pathway masi04156
Organism: Myxocyprinus asiaticus (Chinese sucker) (Eukaryotes > Animals > Fishes > Cypriniformes)
Projected from a reference pathway through KEGG orthologs, so not all of it need apply to this organism.
Class: Cellular Processes > Cell growth and death

Genes:
- 127409719: eukaryotic translation initiation factor 2 subunit 1-like [K03237]
- 127411266: eukaryotic translation initiation factor 2 subunit 1-like [K03237]
- 127416341: eukaryotic translation initiation factor 2 subunit 1-like [K03237]
- 127454931: eukaryotic translation initiation factor 2 subunit 1 [K03237]
- 127414649: eukaryotic translation initiation factor 2 subunit 2-like [K03238]
- 127424553: eukaryotic translation initiation factor 2 subunit 2-like [K03238]
- 127445958: eukaryotic translation initiation factor 2 subunit 2-like [K03238]
- 127448907: eukaryotic translation initiation factor 2 subunit 2-like [K03238]
- 127426290: translation initiation factor eIF-2B subunit alpha-like isoform X1 [K03239]
- eif2b1 (127436045): translation initiation factor eIF-2B subunit alpha isoform X1 [K03239]
- 127440938: translation initiation factor eIF-2B subunit epsilon-like [K03240]
- 127441937: translation initiation factor eIF-2B subunit epsilon-like [K03240]
- eif2b3 (127441596): translation initiation factor eIF-2B subunit gamma [K03241]
- 127442276: translation initiation factor eIF-2B subunit gamma-like [K03241]
- 127432108: eukaryotic translation initiation factor 2 subunit 3-like [K03242]
- eif2s3 (127434378): eukaryotic translation initiation factor 2 subunit 3 [K03242]
- 127409791: translation initiation factor eIF-2B subunit delta-like isoform X1 [K03680]
- 127416207: translation initiation factor eIF-2B subunit delta-like isoform X1 [K03680]
- 127409696: translation initiation factor eIF-2B subunit beta [K03754]
- 127415674: translation initiation factor eIF-2B subunit beta-like [K03754]
- 127412796: stress-70 protein, mitochondrial-like [K04043]
- 127417951: stress-70 protein, mitochondrial [K04043]
- 127447362: 60 kDa heat shock protein, mitochondrial [K04077; EC 5.6.1.7]
- hspd1 (127447956): 60 kDa heat shock protein, mitochondrial [K04077; EC 5.6.1.7]
- 127409630: heat shock protein HSP 90-alpha [K04079]
- 127409631: heat shock protein HSP 90-beta [K04079]
- 127409632: heat shock protein HSP 90-alpha 1 [K04079]
- 127416304: heat shock protein HSP 90-alpha-like [K04079]
- 127416305: heat shock protein HSP 90-beta-like [K04079]
- 127416306: heat shock protein HSP 90-alpha 1-like [K04079]
- atf4a (127446203): LOW QUALITY PROTEIN: cyclic AMP-dependent transcription factor ATF-4 [K04374]
- atf4b (127449999): activating transcription factor 4b [K04374]
- 127451404: cyclic AMP-dependent transcription factor ATF-4-like [K04374]
- 127445794: DNA damage-inducible transcript 3 protein-like [K04452]
- 127449594: DNA damage-inducible transcript 3 protein-like [K04452]
- hdr (127420274): hematopoietic death receptor isoform X1 [K04722]
- 127410281: serine/threonine-protein phosphatase PP1-beta catalytic subunit-like [K06269; EC 3.1.3.16]
- 127410653: serine/threonine-protein phosphatase PP1-beta catalytic subunit-like [K06269; EC 3.1.3.16]
- 127415860: serine/threonine-protein phosphatase PP1-beta catalytic subunit-like [K06269; EC 3.1.3.16]
- ppp1cab (127423013): protein phosphatase 1, catalytic subunit, alpha isozyme b [K06269; EC 3.1.3.16]
- 127423544: serine/threonine-protein phosphatase PP1-gamma catalytic subunit A [K06269; EC 3.1.3.16]
- 127433369: serine/threonine-protein phosphatase PP1-gamma catalytic subunit A-like [K06269; EC 3.1.3.16]
- 127442105: serine/threonine-protein phosphatase PP1-beta catalytic subunit [K06269; EC 3.1.3.16]
- 127450747: serine/threonine-protein phosphatase alpha-2 isoform-like [K06269; EC 3.1.3.16]
- ppp1caa (127451221): protein phosphatase 1, catalytic subunit, alpha isozyme a [K06269; EC 3.1.3.16]
- 127455060: serine/threonine-protein phosphatase PP1-beta catalytic subunit-like [K06269; EC 3.1.3.16]
- mtor (127424718): serine/threonine-protein kinase mTOR [K07203; EC 2.7.11.1]
- rptor (127448991): regulatory-associated protein of mTOR isoform X1 [K07204]
- chac1 (127410207): glutathione-specific gamma-glutamylcyclotransferase 1 [K07232; EC 4.3.2.7]
- 127416475: glutathione-specific gamma-glutamylcyclotransferase 1-like [K07232; EC 4.3.2.7]
- 127422765: putative glutathione-specific gamma-glutamylcyclotransferase 2 [K07232; EC 4.3.2.7]
- 127427468: putative glutathione-specific gamma-glutamylcyclotransferase 2 [K07232; EC 4.3.2.7]
- 127427060: target of rapamycin complex subunit lst8 [K08266]
- ddit4 (127423555): DNA damage-inducible transcript 4 protein [K08270]
- 127426684: DNA damage-inducible transcript 4 protein [K08270]
- 127412280: gamma-aminobutyric acid receptor-associated protein [K08341]
- 127422605: gamma-aminobutyric acid receptor-associated protein-like [K08341]
- 127435780: gamma-aminobutyric acid receptor-associated protein-like 2 [K08341]
- gabarapl2 (127437265): gamma-aminobutyric acid receptor-associated protein-like 2 [K08341]
- 127438320: gamma-aminobutyric acid receptor-associated protein-like [K08341]
- 127439886: gamma-aminobutyric acid receptor-associated protein [K08341]
- 127452986: gamma-aminobutyric acid receptor-associated protein-like 1 [K08341]
- 127453973: gamma-aminobutyric acid receptor-associated protein-like 1 isoform X1 [K08341]
- 127438111: lon protease homolog, mitochondrial-like [K08675; EC 3.4.21.53]
- 127438813: lon protease homolog, mitochondrial-like [K08675; EC 3.4.21.53]
- 127411854: eukaryotic translation initiation factor 2-alpha kinase 3-like [K08860; EC 2.7.11.1]
- 127414221: eukaryotic translation initiation factor 2-alpha kinase 3-like isoform X1 [K08860; EC 2.7.11.1]
- atf3 (127410245): cyclic AMP-dependent transcription factor ATF-3 [K09032]
- 127422645: uncharacterized protein LOC127422645 [K09044]
- atf5b (127430093): uncharacterized protein LOC127430093 [K09044]
- 127423375: endoplasmic reticulum chaperone BiP [K09490; EC 5.6.1.10]
- 127433296: endoplasmic reticulum chaperone BiP-like [K09490; EC 5.6.1.10]
- telo2 (127431545): telomere length regulation protein TEL2 homolog [K11137]
- 127449935: uncharacterized protein LOC127449935 [K16184]
- akt1s1 (127451387): uncharacterized protein LOC127451387 [K16184]
- 127423438: eukaryotic translation initiation factor 2-alpha kinase 1-like isoform X1 [K16194; EC 2.7.11.1]
- eif2ak1 (127427175): eukaryotic translation initiation factor 2-alpha kinase 1 isoform X1 [K16194; EC 2.7.11.1]
- 127411938: interferon-induced, double-stranded RNA-activated protein kinase-like [K16195; EC 2.7.11.1]
- 127414369: interferon-induced, double-stranded RNA-activated protein kinase-like [K16195; EC 2.7.11.1]
- eif2ak4 (127410682): eIF-2-alpha kinase GCN2 isoform X1 [K16196; EC 2.7.11.1]
- ppp1r15b (127425812): protein phosphatase 1 regulatory subunit 15B [K17558]
- 127426302: tribbles homolog 2-like [K19518]
- 127427828: tribbles homolog 2-like [K19518]
- 127421409: growth factor receptor-bound protein 10-like isoform X1 [K20064]
- 127425678: growth factor receptor-bound protein 10-like [K20064]
- 127452563: growth factor receptor-bound protein 10-like isoform X1 [K20064]
- 127453615: growth factor receptor-bound protein 10-like isoform X1 [K20064]
- 127427746: DEP domain-containing mTOR-interacting protein-like [K20402]
- 127453030: DEP domain-containing mTOR-interacting protein-like isoform X1 [K20402]
- deptor (127453575): DEP domain-containing mTOR-interacting protein isoform X1 [K20402]
- tti1 (127419627): TELO2-interacting protein 1 homolog [K20403]
- fgf21 (127450865): fibroblast growth factor 21 [K22429]
- 127451628: fibroblast growth factor 21 [K22429]
- chchd2 (127422307): coiled-coil-helix-coiled-coil-helix domain-containing protein 2 [K22758]
- oma1 (127416198): metalloendopeptidase OMA1, mitochondrial [K23010; EC 3.4.24.-]
